S-adenosyl-L-methionine biosynthesis in Aureimonas phyllosphaerae

Class: Amino-acid biosynthesis. Proteins placed by automatic annotation (unreviewed entries).

Other members. Genes: GGR05_003646 (A0A7W6BZ89)
